# C5-Branched dibasic acid metabolism - Pseudomonas sessilinigenes
KEGG pathway psep00660
Organism: Pseudomonas sessilinigenes (Prokaryotes > Bacteria > other Gammaproteobacteria > Pseudomonas)
The steps and any description are KEGG's general ones. This genome's genes are matched to them by orthology.
Class: Metabolism > Carbohydrate metabolism

Isoleucine biosynthesis, pyruvate => 2-oxobutanoate (module M00535, partly present)
Step 1: Pyruvate => (R)-2-Methylmalate. Reaction R07399. No gene is listed for this step.
Step 2: (R)-2-Methylmalate <=> 2-Methylmaleate. (R)-2-Methylmalate <=> 2-Methylmaleate + H2O (R03896, EC 4.2.1.35). Catalysed by 3-isopropylmalate/(R)-2-methylmalate dehydratase large subunit: C4K39_2108; 3-isopropylmalate/(R)-2-methylmalate dehydratase small subunit: C4K39_2109.
Step 3: 2-Methylmaleate <=> D-erythro-3-Methylmalate. 2-Methylmaleate + H2O <=> D-erythro-3-Methylmalate (R03898, EC 4.2.1.35). Catalysed by 3-isopropylmalate/(R)-2-methylmalate dehydratase large subunit: C4K39_2108; 3-isopropylmalate/(R)-2-methylmalate dehydratase small subunit: C4K39_2109.
Step 4: D-erythro-3-Methylmalate <=> 2-Oxobutanoate. 2-Oxobutanoate + CO2 + NADH + H+ <=> D-erythro-3-Methylmalate + NAD+ (R00994, EC 1.1.1.85). Catalysed by 3-isopropylmalate dehydrogenase: C4K39_2111.

Further reactions
  Pyruvate => (S)-2-Acetolactate. (S)-2-Acetolactate + CO2 <=> 2 Pyruvate (R00226, EC 2.2.1.6). Catalysed by acetolactate synthase I/II/III large subunit: C4K39_4397, C4K39_4614, C4K39_4813; acetolactate synthase I/III small subunit: C4K39_4398.
  Itaconate <=> Itaconyl-CoA. ATP + Itaconate + CoA <=> ADP + Orthophosphate + Itaconyl-CoA (R02404, EC 6.2.1.5). Catalysed by succinyl-CoA synthetase alpha subunit: C4K39_1794; succinyl-CoA synthetase beta subunit: C4K39_1793.

Compounds on the reference map, across all species
Pyruvate; Acetyl-CoA; L-Glutamate; 2-Oxoglutarate; Acetate; Glyoxylate; Propanoyl-CoA; 2-Oxobutanoate; cis-Aconitate; Itaconate; Itaconyl-CoA; 4-Methylene-L-glutamate; (R)-Acetoin; (3S)-Citramalyl-CoA; 4-Methylene-L-glutamine; Mesaconate; 2-Methylmaleate; trans-Aconitate; (R)-2-Methylmalate; (S)-2-Methylmalate; 2-Hydroxyglutarate; Propanoyl phosphate; L-threo-3-Methylaspartate; (S)-2-Acetolactate; L-erythro-3-Methylmalyl-CoA; 2-Methylfumaryl-CoA; L-threo-3-Methylmalate; Methyloxaloacetate; D-threo-3-Methylmalate; D-erythro-3-Methylmalate; Parapyruvate; 4-Hydroxy-4-methylglutamate; 4-Methylene-2-oxoglutarate; 4-Methyl-L-glutamate; 2-Hydroxyparaconate

Related pathways
  Glycolysis / Gluconeogenesis; Citrate cycle (TCA cycle); Alanine, aspartate and glutamate metabolism; Valine, leucine and isoleucine biosynthesis; Pyruvate metabolism; Propanoate metabolism; Nicotinate and nicotinamide metabolism
